Glutathione metabolism in Tardibacter chloracetimidivorans

Class: Sulfur metabolism. Proteins placed by automatic annotation (unreviewed entries).

Member: glutathione gamma-glutamate hydrolase (EC 3.4.19.13); gamma-glutamyltransferase (EC 2.3.2.2). Genes: BSL82_15160 (A0A1L3ZXX0)
  glutathione + H2O = L-cysteinylglycine + L-glutamate [RHEA:28807]
  an N-terminal (5-L-glutamyl)-[peptide] + an alpha-amino acid = 5-L-glutamyl amino acid + an N-terminal L-alpha-aminoacyl-[peptide] [RHEA:23904]
  an S-substituted glutathione + H2O = an S-substituted L-cysteinylglycine + L-glutamate [RHEA:59468]
